One subsystem of Oribacterium_sp._NK2B42_[OrispNK2B42_FD]-draft (thh32/MiMiC2), a genome-scale metabolic model of Oribacterium sp. NK2B42: 4 reactions and 2 genes.

reaction | equation | compartment | EC | gene rule | PMID
S-Adenosyl-L-methionine:uroporphyrin-III C-methyltransferase | 2 S-Adenosyl-L-methionine + UroporphyrinogenIII ⇌ H+ + 2 S-Adenosyl-homocysteine + Precorrin 2 | cytosol | 2.1.1.107 | scaffold00041_5283_5954 | -
S-adenosyl-L-methionine:uroporphyrinogen-III C-methyltransferase | S-Adenosyl-L-methionine + UroporphyrinogenIII ⇌ H+ + S-Adenosyl-homocysteine + Precorrin 1 | cytosol | 2.1.1.107 | scaffold00041_5283_5954 | -
S-adenosyl-L-methionine:precorrin-1 C-methyltransferase | S-Adenosyl-L-methionine + Precorrin 1 ⇌ S-Adenosyl-homocysteine + Precorrin 2 | cytosol | 2.1.1.107 | scaffold00041_5283_5954 | -
Ni-sirohydrochlorin a,c-diamide synthase | 2 H2O + 2 ATP + 2 L-Glutamine + Ni-sirohydrochlorin → 2 Phosphate + 2 H+ + 2 ADP + 2 L-Glutamate + Ni-sirohydrochlorin a,c-diamide | cytosol | 6.3.5.12 | scaffold00004_138596_140128 | -

Subsystem: factor 430 biosynthesis